A KEGG organism pathway
Organism: Actinomyces radicidentis (Prokaryotes > Bacteria > Actinomycetota > Actinomyces)
Genes are placed on KEGG's reference pathway by orthology. The organism may not use every step.

## Reactions
* UDP-glucose <=> UDP-glucuronate. UDP-glucose + H2O + 2 NAD+ <=> UDP-glucuronate + 2 NADH + 2 H+ (R00286, EC 1.1.1.22). Catalysed by UDPglucose 6-dehydrogenase: AXF14_00345.
* D-Glucose 1-phosphate => UDP-glucose. UTP + D-Glucose 1-phosphate <=> Diphosphate + UDP-glucose (R00289, EC 2.7.7.9). Catalysed by UTP--glucose-1-phosphate uridylyltransferase: AXF14_11055.
* 3-Dehydro-L-gulonate => 3-Dehydro-L-gulonate 6-phosphate. 3-Dehydro-L-gulonate + ATP <=> 3-Dehydro-L-gulonate 6-phosphate + ADP (R07127, EC 2.7.1.53). Catalysed by L-xylulokinase: AXF14_09285.
* L-Xylulose <=> L-Xylulose 5-phosphate. ATP + L-Xylulose <=> ADP + L-Xylulose 5-phosphate (R01901, EC 2.7.1.53). Catalysed by L-xylulokinase: AXF14_09285.
* L-Xylulose <=> L-Xylulose 1-phosphate. ATP + L-Xylulose <=> ADP + L-Xylulose 1-phosphate (R01902, EC 2.7.1.5). Catalysed by rhamnulokinase: AXF14_05755, AXF14_12450.
* D-Ribulose 5-phosphate <=> D-Xylulose 5-phosphate (R01529, EC 5.1.3.1). Catalysed by ribulose-phosphate 3-epimerase: AXF14_10560.
* D-Arabinose <=> D-Ribulose (R01577, EC 5.3.1.3). Catalysed by L-fucose/D-arabinose isomerase: fucI (AXF14_12455).
* D-Ribulose 1-phosphate <=> Glycerone phosphate + Glycolaldehyde (R12696, EC 4.1.2.17). Catalysed by L-fuculose-phosphate aldolase: AXF14_12460.
* L-Ribulose 5-phosphate <=> D-Xylulose 5-phosphate (R05850, EC 5.1.3.4). Catalysed by L-ribulose-5-phosphate 4-epimerase: AXF14_06970.

The pathway described above: Pentose and glucuronate interconversions - Actinomyces radicidentis
KEGG pathway ard00040
Class: Metabolism > Carbohydrate metabolism
